A KEGG organism pathway
Organism: Paraburkholderia graminis (Prokaryotes > Bacteria > Betaproteobacteria > Paraburkholderia)
Derived from the reference map by orthology, which does not show that the pathway is active here.

Reactions:
* O-1-Alk-1-enyl-2-acyl-sn-glycero-3-phosphoethanolamine => 1-Alkenyl-2-acylglycerol. O-1-Alk-1-enyl-2-acyl-sn-glycero-3-phosphoethanolamine + H2O <=> 1-Alkenyl-2-acylglycerol + Ethanolamine phosphate (R07381, EC 3.1.4.3). Catalysed by phospholipase C: CUJ91_12180, CUJ91_24175, CUJ91_26890, CUJ91_29065, CUJ91_29740, CUJ91_31405.
* O-1-Alk-1-enyl-2-acyl-sn-glycero-3-phosphoethanolamine => 2-Acyl-1-(1-alkenyl)-sn-glycero-3-phosphate. O-1-Alk-1-enyl-2-acyl-sn-glycero-3-phosphoethanolamine + H2O <=> 2-Acyl-1-(1-alkenyl)-sn-glycero-3-phosphate + Ethanolamine (R07385, EC 3.1.4.4). Catalysed by phospholipase D1/2: CUJ91_23405.

Name of this pathway: Ether lipid metabolism - Paraburkholderia graminis
KEGG pathway pgp00565
Class: Metabolism > Lipid metabolism
